Pathway: O-Antigen nucleotide sugar biosynthesis - Tardiphaga robiniae
KEGG pathway trb00541
Organism: Tardiphaga robiniae (Prokaryotes > Bacteria > Alphaproteobacteria > Tardiphaga)
Derived from the reference map by orthology, which does not show that the pathway is active here.
Class: Metabolism > Glycan biosynthesis and metabolism

dTDP-L-Rha biosynthesis, Glc-1P => dTDP-L-Rha (module M00793, complete in this genome)
(1) D-Glucose 1-phosphate => dTDP-glucose. dTTP + D-Glucose 1-phosphate <=> Diphosphate + dTDP-glucose (R02328, EC 2.7.7.24). Catalysed by glucose-1-phosphate thymidylyltransferase: rfbA (HB776_03580).
(2) dTDP-glucose => dTDP-4-oxo-6-deoxy-D-glucose. dTDP-glucose <=> dTDP-4-oxo-6-deoxy-D-glucose + H2O (R06513, EC 4.2.1.46). Catalysed by dTDP-glucose 4,6-dehydratase: HB776_03165, rfbB (HB776_03585).
(3) dTDP-4-oxo-6-deoxy-D-glucose <=> dTDP-4-dehydro-beta-L-rhamnose (R06514, EC 5.1.3.13). Catalysed by dTDP-4-dehydrorhamnose 3,5-epimerase: rfbC (HB776_03575).
(4) dTDP-4-dehydro-beta-L-rhamnose => dTDP-L-rhamnose. dTDP-L-rhamnose + NADP+ <=> dTDP-4-dehydro-beta-L-rhamnose + NADPH + H+ (R02777, EC 1.1.1.133). Catalysed by dTDP-4-dehydrorhamnose reductase: HB776_03115, rfbD (HB776_03570).

GDP-D-Rha biosynthesis, GDP-Man => GDP-D-Rha (module M01018, complete in this genome)
(1) GDP-mannose => GDP-4-dehydro-6-deoxy-D-mannose. GDP-mannose <=> GDP-4-dehydro-6-deoxy-D-mannose + H2O (R00888, EC 4.2.1.47). Catalysed by GDPmannose 4,6-dehydratase: gmd (HB776_03035).
(2) GDP-4-dehydro-6-deoxy-D-mannose => GDP-6-deoxy-D-mannose. GDP-6-deoxy-D-mannose + NAD+ <=> GDP-4-dehydro-6-deoxy-D-mannose + NADH + H+ (R03397, EC 1.1.1.281). Catalysed by GDP-4-dehydro-6-deoxy-D-mannose reductase: HB776_03030. Alternatively: GDP-6-deoxy-D-mannose + NADP+ <=> GDP-4-dehydro-6-deoxy-D-mannose + NADPH + H+ (R03399, EC 1.1.1.281). Catalysed by GDP-4-dehydro-6-deoxy-D-mannose reductase: HB776_03030.

ADP-LDmanHep biosynthesis, sedoheptulose-7P => ADP-LDmanHep (module M00064, partly present)
(1) Sedoheptulose 7-phosphate <=> D-glycero-beta-D-manno-Heptose 7-phosphate (R05645, EC 5.3.1.28). Catalysed by D-sedoheptulose 7-phosphate isomerase: HB776_03160.
(2) D-glycero-beta-D-manno-Heptose 7-phosphate => D-glycero-beta-D-manno-Heptose 1,7-bisphosphate. ATP + D-glycero-beta-D-manno-Heptose 7-phosphate <=> ADP + D-glycero-beta-D-manno-Heptose 1,7-bisphosphate (R05646, EC 2.7.1.167). Catalysed by D-beta-D-heptose 7-phosphate kinase / D-beta-D-heptose 1-phosphate adenosyltransferase: rfaE1 (HB776_03475).
(3) D-glycero-beta-D-manno-Heptose 1,7-bisphosphate => D-glycero-beta-D-manno-Heptose 1-phosphate. Reaction R05647. No gene is listed for this step.
(4) D-glycero-beta-D-manno-Heptose 1-phosphate => ADP-D-glycero-beta-D-manno-heptose. ATP + D-glycero-beta-D-manno-Heptose 1-phosphate <=> Diphosphate + ADP-D-glycero-beta-D-manno-heptose (R05644, EC 2.7.7.70). Catalysed by D-beta-D-heptose 7-phosphate kinase / D-beta-D-heptose 1-phosphate adenosyltransferase: rfaE1.
(5) ADP-D-glycero-beta-D-manno-heptose <=> ADP-L-glycero-beta-D-manno-heptose (R05176, EC 5.1.3.20). Catalysed by ADP-L-glycero-D-manno-heptose 6-epimerase: rfaD (HB776_03470).

CMP-KDO biosynthesis, ribulose-5P => CMP-KDO (module M00063, partly present)
(1) D-Ribulose 5-phosphate <=> D-Arabinose 5-phosphate. D-Arabinose 5-phosphate <=> D-Ribulose 5-phosphate (R01530, EC 5.3.1.13). Catalysed by arabinose-5-phosphate isomerase: HB776_20270.
(2) D-Arabinose 5-phosphate => 3-Deoxy-D-manno-octulosonate 8-phosphate. 3-Deoxy-D-manno-octulosonate 8-phosphate + Orthophosphate <=> Phosphoenolpyruvate + D-Arabinose 5-phosphate + H2O (R03254, EC 2.5.1.55). Catalysed by 2-dehydro-3-deoxyphosphooctonate aldolase (KDO 8-P synthase): kdsA (HB776_06780).
(3) 3-Deoxy-D-manno-octulosonate 8-phosphate => 3-Deoxy-D-manno-octulosonate. Reaction R03350. No gene is listed for this step.
(4) 3-Deoxy-D-manno-octulosonate => CMP-3-deoxy-D-manno-octulosonate. CTP + 3-Deoxy-D-manno-octulosonate <=> Diphosphate + CMP-3-deoxy-D-manno-octulosonate (R03351, EC 2.7.7.38). Catalysed by 3-deoxy-manno-octulosonate cytidylyltransferase (CMP-KDO synthetase): HB776_30775.

Further reactions
UDP-glucose => UDP-glucuronate. UDP-glucose + H2O + 2 NAD+ <=> UDP-glucuronate + 2 NADH + 2 H+ (R00286, EC 1.1.1.22). Catalysed by UDPglucose 6-dehydrogenase: HB776_00600, HB776_03400.
UDP-2-acetamido-2-deoxy-alpha-D-ribo-hex-3-uluronate => UDP-2-acetamido-3-amino-2,3-dideoxy-alpha-D-glucuronate. UDP-2-acetamido-2-deoxy-alpha-D-ribo-hex-3-uluronate + L-Glutamate <=> UDP-2-acetamido-3-amino-2,3-dideoxy-alpha-D-glucuronate + 2-Oxoglutarate (R10141, EC 2.6.1.98). Catalysed by UDP-2-acetamido-2-deoxy-ribo-hexuluronate aminotransferase: HB776_03505.
Sedoheptulose 7-phosphate <=> D-glycero-alpha-D-manno-Heptose 7-phosphate (R09769, EC 5.3.1.28). Catalysed by D-sedoheptulose 7-phosphate isomerase: HB776_03160.
D-Mannose 1-phosphate <=> GDP-mannose. GTP + D-Mannose 1-phosphate <=> Diphosphate + GDP-mannose (R00885, EC 2.7.7.13). Catalysed by mannose-1-phosphate guanylyltransferase: HB776_03150; mannose-1-phosphate guanylyltransferase / mannose-6-phosphate isomerase: HB776_03495.
D-Glucose 1-phosphate <=> UDP-glucose. UTP + D-Glucose 1-phosphate <=> Diphosphate + UDP-glucose (R00289, EC 2.7.7.9). Catalysed by UTP--glucose-1-phosphate uridylyltransferase: HB776_20250.
N-Acetyl-alpha-D-glucosamine 1-phosphate => UDP-N-acetyl-alpha-D-glucosamine. UTP + N-Acetyl-alpha-D-glucosamine 1-phosphate <=> Diphosphate + UDP-N-acetyl-alpha-D-glucosamine (R00416, EC 2.7.7.23). Catalysed by bifunctional UDP-N-acetylglucosamine pyrophosphorylase / glucosamine-1-phosphate N-acetyltransferase: glmU (HB776_07270).

Compounds on the reference map, across all species
UDP-glucose; UDP-N-acetyl-alpha-D-glucosamine; GDP-mannose; D-Glucose 1-phosphate; CMP-N-acetylneuraminate; UDP-glucuronate; D-Ribulose 5-phosphate; UDP-N-acetyl-D-galactosamine; N-Acetylneuraminate; D-Mannose 6-phosphate; GDP-L-fucose; CDP-glucose; D-Mannose 1-phosphate; N-Acetyl-D-mannosamine; dTDP-4-dehydro-beta-L-rhamnose; dTDP-glucose; Ferricytochrome b5; Ferrocytochrome b5; D-Arabinose 5-phosphate; UDP-N-acetyl-D-mannosamine; 3-Deoxy-D-manno-octulosonate; CDP-4-dehydro-6-deoxy-D-glucose; GDP-4-dehydro-6-deoxy-D-mannose; CDP-abequose; UDP-L-rhamnose; UDP-L-iduronate; GDP-6-deoxy-D-talose; GDP-6-deoxy-D-mannose; dTDP-6-deoxy-beta-L-talose; dTDP-L-rhamnose; N-Glycoloyl-neuraminate; CDP-3,6-dideoxy-D-glucose; CDP-3,6-dideoxy-D-mannose; CMP-N-glycoloylneuraminate; UDP-4-dehydro-6-deoxy-D-glucose; CMP-3-deoxy-D-manno-octulosonate; N-Acetyl-D-mannosamine 6-phosphate; dTDP-4-amino-4,6-dideoxy-D-glucose; CDP-4-dehydro-3,6-dideoxy-D-glucose; dTDP-4-amino-4,6-dideoxy-D-galactose; 3-Deoxy-D-manno-octulosonate 8-phosphate; N-Acetyl-alpha-D-glucosamine 1-phosphate; UDP-N-acetyl-2-amino-2-deoxy-D-glucuronate; UDP-2-acetamido-4-dehydro-2,6-dideoxyglucose; UDP-2-acetamido-4-amino-2,4,6-trideoxy-alpha-D-glucose; Sedoheptulose 7-phosphate; dTDP-4-acetamido-4,6-dideoxy-D-glucose; UDP-N-acetyl-D-mannosaminouronate; N-Acetylneuraminate 9-phosphate; ADP-D-glycero-beta-D-manno-heptose; ADP-L-glycero-beta-D-manno-heptose; dTDP-D-fucose; D-glycero-beta-D-manno-Heptose 7-phosphate; D-glycero-beta-D-manno-Heptose 1-phosphate; D-glycero-beta-D-manno-Heptose 1,7-bisphosphate; dTDP-4-oxo-6-deoxy-D-glucose; dTDP-3-oxo-6-deoxy-D-glucose; dTDP-3-amino-3,6-dideoxy-D-glucose; UDP-N-acetyl-D-galactosaminuronic acid; UDP-L-Ara4N; UDP-L-Ara4FN; UDP-L-Ara4O; Undecaprenyl phosphate alpha-L-Ara4FN; Undecaprenyl phosphate alpha-L-Ara4N; CDP-4-dehydro-3,6-dideoxy-D-glucose epimer; CDP-ascarylose; UDP-4-keto-rhamnose; UDP-2,3-diacetamido-2,3-dideoxy-alpha-D-glucuronate; UDP-2,3-diacetamido-2,3-dideoxy-alpha-D-mannuronate; UDP-2-acetamido-2,6-dideoxy-beta-L-arabino-hexos-4-ulose; D-glycero-alpha-D-manno-Heptose 7-phosphate; D-glycero-alpha-D-manno-Heptose 1,7-bisphosphate; D-glycero-alpha-D-manno-Heptose 1-phosphate; GDP-D-glycero-alpha-D-manno-heptose; dTDP-3-amino-3,6-dideoxy-alpha-D-galactopyranose; dTDP-3-dehydro-6-deoxy-alpha-D-galactopyranose; UDP-4-amino-4,6-dideoxy-N-acetyl-beta-L-altrosamine; UDP-2,4-bis(acetamido)-2,4,6-trideoxy-beta-L-altropyranose; 2,4-Bis(acetamido)-2,4,6-trideoxy-beta-L-altropyranose; Pseudaminic acid; CMP-pseudaminic acid; dTDP-3-acetamido-3,6-dideoxy-alpha-D-galactopyranose; UDP-N,N'-diacetylbacillosamine; UDP-2-acetamido-3-amino-2,3-dideoxy-alpha-D-glucuronate; UDP-2-acetamido-2-deoxy-alpha-D-ribo-hex-3-uluronate; dTDP-4-acetamido-4,6-dideoxy-alpha-D-galactose; N,N'-Diacetyllegionaminate; CMP-N,N'-diacetyllegionaminate; 2,4-Diacetamido-2,4,6-trideoxy-D-mannopyranose; GDP-4-dehydro-3,6-dideoxy-alpha-D-mannose; GDP-beta-L-colitose; GDP-4-amino-4,6-dideoxy-alpha-D-mannose; GDP-4-acetamido-4,6-dideoxy-alpha-D-mannose; dTDP-alpha-D-fucofuranose; UDP-2-acetamido-2,6-dideoxy-beta-L-talose; UDP-2-acetamido-2,6-dideoxy-beta-L-lyxo-4-hexulose; UDP-N-acetyl-beta-L-fucosamine; 3-Deoxy-D-glycero-D-galacto-non-2-ulopyranosonate; 3-Deoxy-D-glycero-D-galacto-non-2-ulopyranosonate 9-phosphate; CMP-3-deoxy-D-glycero-D-galacto-non-2-ulopyranosonate; UDP-2-acetamido-2-deoxy-alpha-D-galacturonamide; UDP-2,3-dideoxy-2-acetamido-3-acetamidino-alpha-D-mannuronic acid; UDP-2-acetamido-4-(D-alanylamino)-2,4,6-trideoxy-alpha-D-glucopyranose; UDP-2-acetamido-4-(D-alanylamino)-2,4,6-trideoxy-alpha-D-mannopyranose; 2-Acetamido-4-(D-alanylamino)-2,4,6-trideoxy-D-mannopyranose; 5-N-Acetyl-7-N-(D-alanyl)-legionaminic acid; CMP-5-N-acetyl-7-N-(D-alanyl)-legionaminic acid; UDP-2,4-diacetamido-2,4,6-trideoxy-beta-L-idose; UDP-2,4-diacetamido-2,4,6-trideoxy-beta-L-gulose; 2,4-Diacetamido-2,4,6-trideoxy-beta-L-gulose; 5,7-Diacetamido-3,5,7,9-tetradeoxy-L-glycero-D-galacto-non-2-ulosonic acid; CMP-5,7-diacetamido-3,5,7,9-tetradeoxy-L-glycero-D-galacto-non-2-ulosonic acid; dTDP-3-acetamido-3,6-dideoxy-alpha-D-glucose; UDP-2-acetamido-2,6-dideoxy-alpha-D-galactose; UDP-2-acetamido-2,6-dideoxy-alpha-D-glucose; UDP-2,6-dideoxy-2-acetamidino-beta-L-galactose; UDP-4-amino-4,6-dideoxy-N-acetyl-beta-L-idosamine; GDP-N-formyl-alpha-D-perosamine; UDP-2-acetamido-4-amino-2,4,6-trideoxy-D-galactose; UDP-2-acetamido-2-deoxy-L-altruronic acid; UDP-N-acetyl-alpha-D-xylosamine; UDP-yelosamine

Modules complete in this genome
dTDP-L-Rha biosynthesis, Glc-1P => dTDP-L-Rha (M00793)
GDP-D-Rha biosynthesis, GDP-Man => GDP-D-Rha (M01018)

Related pathways
Pentose phosphate pathway; Fructose and mannose metabolism; Amino sugar and nucleotide sugar metabolism; Lipopolysaccharide biosynthesis
